Suberin biosynthesis

Organism: Dioscorea rotundata
Source: Plant Reactome R-DRO-1119418; GO: suberin biosynthetic process (GO:0010345)

Inferred computationally, by protein orthology, from the curated rice pathway; names of forms and residue numbers follow that pathway's proteins.

Part of: Secondary metabolism

Steps (the source gives no order):

Reaction 1: Trans-cinnamate 4-monooxygenase
Inputs: trans-cinnamate + O2 + NADPH + H+
Outputs: H2O + NADP+ + 4-coumarate
Compartment: cytosol
Catalysed by: Homologues of cytochrome P450 (LOC_OS05G25640.1), trans-cinnamate 4-monooxygenase activity (EC 1.14.14.91)
Where:
  trans-cinnamate = trans-cinnamic acid
  4-coumarate = trans-4-coumaric acid
  Homologues of cytochrome P450 (LOC_OS05G25640.1) = any of LOC120274130, LOC120265362

Reaction 2: ferulate+coenzyme A+ATP->feruloyl-CoA+AMP+diphosphate
Inputs: ATP + CoA-SH + ferulate
Outputs: AMP + PPi + feruloyl-CoA
Compartment: cytosol
Catalysed by: AMP-binding domain containing protein (LOC_OS02G46970.1), CoA-ligase activity
Where:
  CoA-SH = coenzyme A(4-)
  ferulate = trans-ferulic acid
  feruloyl-CoA = trans-feruloyl-CoA
  AMP-binding domain containing protein (LOC_OS02G46970.1) = any of LOC120278700, Homologues of 4 coumarate-CoA ligase like 1 (LOC_OS08G14760.1)
  Homologues of 4 coumarate-CoA ligase like 1 (LOC_OS08G14760.1) = any of LOC120278997, LOC120275804

Reaction 3: caffeate+coenzyme A+ATP->caffeoyl-CoA+AMP+diphosphate
Inputs: ATP + CoA-SH + caffeate
Outputs: AMP + PPi + caffeoyl-CoA
Compartment: cytosol
Catalysed by: AMP-binding domain containing protein (LOC_OS02G46970.1), CoA-ligase activity
Where:
  caffeate = cis-caffeic acid

Members (5): LOC120265362, LOC120274130, LOC120275804, LOC120278700, LOC120278997